MapMan bin: Photosynthesis > photophosphorylation > photosystem II
Species: Micromonas commoda
Database: MapMan bin assignment (PLAZA 5.0)
Identifier: 1.1.1
Parent bin: Photosynthesis > photophosphorylation
Child terms with annotated genes: Photosynthesis > photophosphorylation > photosystem II > LHC-II complex (2); Photosynthesis > photophosphorylation > photosystem II > PS-II complex (7); Photosynthesis > photophosphorylation > photosystem II > assembly (27); Photosynthesis > photophosphorylation > photosystem II > repair and reassembly cycle (14); Photosynthesis > photophosphorylation > photosystem II > photosynthetic acclimation (15)

Photosynthesis > photophosphorylation > photosystem II > LHC-II complex (2):
- MCO05G414
- MCO08G306

Photosynthesis > photophosphorylation > photosystem II > PS-II complex (7):
MCO02G202 MCO04G322 MCO08G291 MCO12G115 MCO12G360 MCO14G374 MCO16G101

Photosynthesis > photophosphorylation > photosystem II > assembly (27):
MCO07G694, MCO05G699, MCO10G295, MCO14G469, MCO07G188, MCO15G508, MCO11G480, MCO09G679, MCO08G214, MCO03G201, MCO11G735, MCO09G323, MCO05G498, MCO03G081, MCO14G230, MCO07G428, MCO16G336, MCO01G215, MCO13G425, MCO10G215, MCO01G214, MCO09G747, MCO13G344, MCO02G052, MCO01G659,
MCO14G251, MCO02G152

Photosynthesis > photophosphorylation > photosystem II > repair and reassembly cycle (14):
- MCO01G115
- MCO01G129
- MCO01G434
- MCO03G590
- MCO07G312
- MCO10G216
- MCO10G318
- MCO11G312
- MCO11G828
- MCO12G244
- MCO13G101
- MCO13G148
- MCO13G194
- MCO16G238

Photosynthesis > photophosphorylation > photosystem II > photosynthetic acclimation (15):
- MCO15G412
- MCO06G295
- MCO12G079
- MCO16G227
- MCO14G495
- MCO11G380
- MCO07G575
- MCO01G573
- MCO02G084
- MCO08G134
- MCO01G764
- MCO16G084
- MCO01G722
- MCO12G238
- MCO16G088
